(R)-mevalonate degradation in Aminipila butyrica

Class: Metabolic intermediate metabolism. Proteins placed by automatic annotation (unreviewed entries).

Sub-pathway: (S)-3-hydroxy-3-methylglutaryl-CoA from (R)-mevalonate
Step 1 of 1: hydroxymethylglutaryl-CoA reductase (EC 1.1.1.88). Genes: Ami103574_13660 (A0A858BWG1)
  (R)-mevalonate + 2 NAD(+) + CoA = (3S)-3-hydroxy-3-methylglutaryl-CoA + 2 NADH + 2 H(+) [RHEA:14833]
